UMP biosynthesis via de novo pathway in Qipengyuania vulgaris

Class: Pyrimidine metabolism. Proteins placed by automatic annotation (unreviewed entries).

Sub-pathway: (S)-dihydroorotate from bicarbonate
Step 1 of 3: carbamoyl-phosphate synthase (glutamine-hydrolyzing) (EC 6.3.5.5); glutaminase (EC 3.5.1.2). Genes: carA (GRI69_08995, A0A844XTT3)
  hydrogencarbonate + L-glutamine + 2 ATP + H2O = carbamoyl phosphate + L-glutamate + 2 ADP + phosphate + 2 H(+) [RHEA:18633]
  L-glutamine + H2O = L-glutamate + NH4(+) [RHEA:15889]
Step 1 of 3: carbamoyl-phosphate synthase (glutamine-hydrolyzing) (EC 6.3.5.5); carbamoyl-phosphate synthase (ammonia) (EC 6.3.4.16). Genes: carB (GRI69_09005, A0A844XSM3)
  hydrogencarbonate + L-glutamine + 2 ATP + H2O = carbamoyl phosphate + L-glutamate + 2 ADP + phosphate + 2 H(+) [RHEA:18633]
  hydrogencarbonate + NH4(+) + 2 ATP = carbamoyl phosphate + 2 ADP + phosphate + 2 H(+) [RHEA:18029]
Step 2 of 3: aspartate carbamoyltransferase (EC 2.1.3.2). Genes: pyrB (GRI69_03010, A0A844XPS4)
  carbamoyl phosphate + L-aspartate = N-carbamoyl-L-aspartate + phosphate + H(+) [RHEA:20013]
Step 3 of 3: dihydroorotase (EC 3.5.2.3). Genes: pyrC (GRI69_05505, A0A844XNG8)
  (S)-dihydroorotate + H2O = N-carbamoyl-L-aspartate + H(+) [RHEA:24296]

Sub-pathway: orotate from (S)-dihydroorotate (quinone route)
Step 1 of 1: dihydroorotate dehydrogenase (quinone) (EC 1.3.5.2). Genes: pyrD (GRI69_06835, A0A844XRU2)
  (S)-dihydroorotate + a quinone = orotate + a quinol [RHEA:30187]

Sub-pathway: UMP from orotate
Step 1 of 2: orotate phosphoribosyltransferase (EC 2.4.2.10). Genes: pyrE (GRI69_05625, A0A844XQV0)
  orotidine 5'-phosphate + diphosphate = orotate + 5-phospho-alpha-D-ribose 1-diphosphate [RHEA:10380]
Step 2 of 2: orotidine-5'-phosphate decarboxylase (EC 4.1.1.23). Genes: pyrF (GRI69_00605, A0A844XKQ3)
  orotidine 5'-phosphate + H(+) = UMP + CO2 [RHEA:11596]
